A KEGG organism pathway
Organism: Anomalospiza imberbis (cuckoo-finch) (Eukaryotes > Animals > Birds > Passeriformes)
The steps and any description are KEGG's general ones. This genome's genes are matched to them by orthology.
Only part of this genome's gene assignments is listed here.

Reaction sequence 1 (genes listed for only part of it):
Step 1: Cholesterol => 20alpha-Hydroxycholesterol. Cholesterol + Oxygen + 2 H+ + 2 Reduced adrenal ferredoxin <=> 20alpha-Hydroxycholesterol + H2O + 2 Oxidized adrenal ferredoxin (R01454, EC 1.14.15.6). Catalysed by cholesterol monooxygenase (side-chain-cleaving): CYP11A1 (137481589).
Step 2: 20alpha-Hydroxycholesterol => 20alpha,22beta-Dihydroxycholesterol. 20alpha-Hydroxycholesterol + Oxygen + 2 Reduced adrenal ferredoxin + 2 H+ <=> 20alpha,22beta-Dihydroxycholesterol + H2O + 2 Oxidized adrenal ferredoxin (R04854, EC 1.14.15.6). Catalysed by cholesterol monooxygenase (side-chain-cleaving): CYP11A1.
Step 3: From the substrate of step 1: Cholesterol => 22(R)-Hydroxycholesterol. Cholesterol + Oxygen + 2 Reduced adrenal ferredoxin + 2 H+ <=> 22(R)-Hydroxycholesterol + H2O + 2 Oxidized adrenal ferredoxin (R02723, EC 1.14.15.6). Catalysed by cholesterol monooxygenase (side-chain-cleaving): CYP11A1.
Step 4: 22(R)-Hydroxycholesterol => 20alpha,22beta-Dihydroxycholesterol. 22(R)-Hydroxycholesterol + Oxygen + 2 Reduced adrenal ferredoxin + 2 H+ <=> 20alpha,22beta-Dihydroxycholesterol + H2O + 2 Oxidized adrenal ferredoxin (R04855, EC 1.14.15.6). Catalysed by cholesterol monooxygenase (side-chain-cleaving): CYP11A1.
Step 5: 20alpha,22beta-Dihydroxycholesterol => Pregnenolone. 20alpha,22beta-Dihydroxycholesterol + Oxygen + 2 Reduced adrenal ferredoxin + 2 H+ <=> 4-Methylpentanal + Pregnenolone + 2 H2O + 2 Oxidized adrenal ferredoxin (R03933, EC 1.14.15.6). Catalysed by cholesterol monooxygenase (side-chain-cleaving): CYP11A1.
Step 6: Pregnenolone <=> Progesterone. Reaction R02216.

Further reactions:
  Androstenedione <=> Testosterone. Testosterone + NAD+ <=> Androstenedione + NADH + H+ (R01836, EC 1.1.1.239). Catalysed by 17beta-estradiol 17-dehydrogenase / 3alpha(17beta)-hydroxysteroid dehydrogenase (NAD+): HSD17B2 (137481389).
  Testosterone => Dihydrotestosterone. Dihydrotestosterone + NADP+ <=> Testosterone + NADPH + H+ (R02497, EC 1.3.1.22). Catalysed by 3-oxo-5-alpha-steroid 4-dehydrogenase 2: SRD5A2 (137471227); 3-oxo-5-alpha-steroid 4-dehydrogenase 3 / polyprenol reductase: SRD5A3 (137472077).
  Cortisol => Cortisone. Cortisol + NADP+ <=> Cortisone + NADPH + H+ (R02836, EC 1.1.1.146). Catalysed by corticosteroid 11-beta-dehydrogenase isozyme 1: 137462826, 137462827, HSD11B1L (137462919).
  11-Deoxycorticosterone => 5alpha-Dihydrodeoxycorticosterone. 11-Deoxycorticosterone + NADPH + H+ <=> 5alpha-Dihydrodeoxycorticosterone + NADP+ (R08954, EC 1.3.1.22). Catalysed by 3-oxo-5-alpha-steroid 4-dehydrogenase 2: SRD5A2; 3-oxo-5-alpha-steroid 4-dehydrogenase 3 / polyprenol reductase: SRD5A3.
  Pregnenolone => 3beta-Hydroxypregn-5-en-20-one sulfate. Pregnenolone + Sulfate <=> 3beta-Hydroxypregn-5-en-20-one sulfate + H2O (R08942, EC 3.1.6.2). Catalysed by steryl-sulfatase: STS (137468403).
  Pregnenolone => 7alpha-Hydroxypregnenolone. Pregnenolone + NADPH + H+ + Oxygen <=> 7alpha-Hydroxypregnenolone + NADP+ + H2O (R08943, EC 1.14.14.29). Catalysed by 25/26-hydroxycholesterol 7alpha-hydroxylase: CYP7B1 (137472600).
  11beta-Hydroxyandrost-4-ene-3,17-dione => Adrenosterone. 11beta-Hydroxyandrost-4-ene-3,17-dione + NADP+ <=> Adrenosterone + NADPH + H+ (R04758, EC 1.1.1.146). Catalysed by corticosteroid 11-beta-dehydrogenase isozyme 1: 137462826, 137462827, HSD11B1L.
  11beta-Hydroxyandrost-4-ene-3,17-dione => 11beta,17beta-Dihydroxy-4-androsten-3-one. 11beta,17beta-Dihydroxy-4-androsten-3-one + NAD+ <=> 11beta-Hydroxyandrost-4-ene-3,17-dione + NADH + H+ (R08945, EC 1.1.1.62). Catalysed by 17beta-estradiol 17-dehydrogenase: HSD17B1 (137487037); 17beta-estradiol 17-dehydrogenase / 3alpha(17beta)-hydroxysteroid dehydrogenase (NAD+): HSD17B2.
  11beta-Hydroxyandrost-4-ene-3,17-dione => 11beta,17beta-Dihydroxy-4-androsten-3-one. 11beta,17beta-Dihydroxy-4-androsten-3-one + NADP+ <=> 11beta-Hydroxyandrost-4-ene-3,17-dione + NADPH + H+ (R08980, EC 1.1.1.62). Catalysed by 17beta-estradiol 17-dehydrogenase: HSD17B1; 17beta-estradiol 17-dehydrogenase / 3alpha(17beta)-hydroxysteroid dehydrogenase (NAD+): HSD17B2.
  Etiocholanolone => Etiocholan-3alpha-ol-17-one 3-glucuronide. Etiocholanolone + UDP-glucuronate <=> Etiocholan-3alpha-ol-17-one 3-glucuronide + UDP (R04352, EC 2.4.1.17). Catalysed by glucuronosyltransferase: 137472331.
  Androstenedione => 5alpha-Androstane-3,17-dione. 5alpha-Androstane-3,17-dione + NADP+ <=> Androstenedione + NADPH + H+ (R10242, EC 1.3.1.22). Catalysed by 3-oxo-5-alpha-steroid 4-dehydrogenase 2: SRD5A2; 3-oxo-5-alpha-steroid 4-dehydrogenase 3 / polyprenol reductase: SRD5A3.
  Androsterone => Androsterone glucuronide. Androsterone + UDP-glucuronate <=> Androsterone glucuronide + UDP (R02478, EC 2.4.1.17). Catalysed by glucuronosyltransferase: 137472331.
  Cholesterol => Cholesterol sulfate. Cholesterol + Sulfate <=> Cholesterol sulfate + H2O (R08941, EC 3.1.6.2). Catalysed by steryl-sulfatase: STS.
  17alpha,20alpha-Dihydroxycholesterol => 4-Methylpentanal + 17alpha-Hydroxypregnenolone. 17alpha,20alpha-Dihydroxycholesterol + 2 Oxygen + 4 H+ + 4 Reduced adrenal ferredoxin <=> 17alpha-Hydroxypregnenolone + 4-Methylpentanal + 3 H2O + 4 Oxidized adrenal ferredoxin (R04676, EC 1.14.15.6). Catalysed by cholesterol monooxygenase (side-chain-cleaving): CYP11A1.
  Progesterone => 5alpha-Pregnane-3,20-dione. 5alpha-Pregnane-3,20-dione + NADP+ <=> Progesterone + NADPH + H+ (R02208, EC 1.3.1.22). Catalysed by 3-oxo-5-alpha-steroid 4-dehydrogenase 2: SRD5A2; 3-oxo-5-alpha-steroid 4-dehydrogenase 3 / polyprenol reductase: SRD5A3.
  Corticosterone => 11-Dehydrocorticosterone. Corticosterone + NADP+ <=> 11-Dehydrocorticosterone + NADPH + H+ (R03848, EC 1.1.1.146). Catalysed by corticosteroid 11-beta-dehydrogenase isozyme 1: 137462826, 137462827, HSD11B1L.
  Dehydroepiandrosterone sulfate => Dehydroepiandrosterone. Dehydroepiandrosterone sulfate + H2O <=> Dehydroepiandrosterone + Sulfate (R03404, EC 3.1.6.2). Catalysed by steryl-sulfatase: STS.
  Estradiol-17beta <=> Estrone. Estradiol-17beta + NAD+ <=> Estrone + NADH + H+ (R02352, EC 1.1.1.62). Catalysed by 17beta-estradiol 17-dehydrogenase: HSD17B1; 17beta-estradiol 17-dehydrogenase / 3alpha(17beta)-hydroxysteroid dehydrogenase (NAD+): HSD17B2.
  2-Hydroxyestrone => 2-Methoxyestrone. 2-Hydroxyestrone + S-Adenosyl-L-methionine <=> 2-Methoxyestrone + S-Adenosyl-L-homocysteine (R04762, EC 2.1.1.6). Catalysed by catechol O-methyltransferase: 137468771, COMT (137484720).
  2-Methoxyestrone => 2-Methoxyestrone 3-glucuronide. 2-Methoxyestrone + UDP-glucuronate <=> 2-Methoxyestrone 3-glucuronide + UDP (R04353, EC 2.4.1.17). Catalysed by glucuronosyltransferase: 137472331.
  Estrone => Estrone glucuronide. Estrone + UDP-glucuronate <=> Estrone glucuronide + UDP (R02358, EC 2.4.1.17). Catalysed by glucuronosyltransferase: 137472331.
  Estradiol-17beta <=> Estrone. Estradiol-17beta + NADP+ <=> Estrone + NADPH + H+ (R02353, EC 1.1.1.62). Catalysed by 17beta-estradiol 17-dehydrogenase: HSD17B1; 17beta-estradiol 17-dehydrogenase / 3alpha(17beta)-hydroxysteroid dehydrogenase (NAD+): HSD17B2.
  Estradiol-17beta => 2-Hydroxyestradiol. Estradiol-17beta + H+ + Oxygen + NADH <=> 2-Hydroxyestradiol + NAD+ + H2O (R03088, EC 1.14.14.1). Catalysed by cytochrome P450 family 1 subfamily B1: CYP1B1 (137471191).
  2-Hydroxyestradiol => 2-Methoxy-17beta-estradiol. 2-Hydroxyestradiol + S-Adenosyl-L-methionine <=> 2-Methoxy-17beta-estradiol + S-Adenosyl-L-homocysteine (R04764, EC 2.1.1.6). Catalysed by catechol O-methyltransferase: 137468771, COMT.
  2-Methoxy-17beta-estradiol => 2-Methoxy-estradiol-17beta 3-glucuronide. 2-Methoxy-17beta-estradiol + UDP-glucuronate <=> 2-Methoxy-estradiol-17beta 3-glucuronide + UDP (R04354, EC 2.4.1.17). Catalysed by glucuronosyltransferase: 137472331.
  Estriol <=> 16alpha-Hydroxyestrone. Estriol + NAD+ <=> 16alpha-Hydroxyestrone + NADH + H+ (R04681, EC 1.1.1.62). Catalysed by 17beta-estradiol 17-dehydrogenase: HSD17B1; 17beta-estradiol 17-dehydrogenase / 3alpha(17beta)-hydroxysteroid dehydrogenase (NAD+): HSD17B2.
  Estriol <=> 16alpha-Hydroxyestrone. Estriol + NADP+ <=> 16alpha-Hydroxyestrone + NADPH + H+ (R04682, EC 1.1.1.62). Catalysed by 17beta-estradiol 17-dehydrogenase: HSD17B1; 17beta-estradiol 17-dehydrogenase / 3alpha(17beta)-hydroxysteroid dehydrogenase (NAD+): HSD17B2.
  Estriol => 16-Glucuronide-estriol. UDP-glucuronate + Estriol <=> UDP + 16-Glucuronide-estriol (R04683, EC 2.4.1.17). Catalysed by glucuronosyltransferase: 137472331.
  Estradiol-17beta => 2-Hydroxyestradiol. Estradiol-17beta + H+ + Oxygen + NADPH <=> 2-Hydroxyestradiol + NADP+ + H2O (R03090, EC 1.14.14.1). Catalysed by cytochrome P450 family 1 subfamily B1: CYP1B1.
  Estradiol-17beta => Estradiol-17beta 3-glucuronide. Estradiol-17beta + UDP-glucuronate <=> Estradiol-17beta 3-glucuronide + UDP (R03091, EC 2.4.1.17). Catalysed by glucuronosyltransferase: 137472331.
  Testosterone => Testosterone glucuronide. Testosterone + UDP-glucuronate <=> Testosterone glucuronide + UDP (R02502, EC 2.4.1.17). Catalysed by glucuronosyltransferase: 137472331.
  Dehydroepiandrosterone => 7alpha-Hydroxydehydroepiandrosterone. Dehydroepiandrosterone + Oxygen + [Reduced NADPH---hemoprotein reductase] <=> 7alpha-Hydroxydehydroepiandrosterone + [Oxidized NADPH---hemoprotein reductase] + H2O (R08961, EC 1.14.14.23). Catalysed by cholesterol 7alpha-monooxygenase: CYP7A1 (137472797).
  Tetrahydrocorticosterone => 3alpha,21-Dihydroxy-5beta-pregnane-11,20-dione. Tetrahydrocorticosterone + NADP+ <=> 3alpha,21-Dihydroxy-5beta-pregnane-11,20-dione + NADPH + H+ (R04840, EC 1.1.1.146). Catalysed by corticosteroid 11-beta-dehydrogenase isozyme 1: 137462826, 137462827, HSD11B1L.

Other genes on the map:
  DHRS11 (137485911): 17beta-estradiol 17-dehydrogenase / 3beta-hydroxysteroid 3-dehydrogenase [K22970; EC 1.1.1.62, 1.1.1.270]

The pathway described above: Steroid hormone biosynthesis - Anomalospiza imberbis (cuckoo-finch)
KEGG pathway aib00140
Class: Metabolism > Lipid metabolism

Modules complete in this genome:
  C19-Steroid hormone biosynthesis, pregnenolone => testosterone => dihydrotestosterone (M00976)
